Organism: Rattus norvegicus (translated from human by orthology)

Regulation collected from pathway and interaction resources:
Phosphorylation at Ser29 by Prkca [HPRD, KEA, PhosphoNetworks, PhosphoSite, Reactome, SIGNOR, phosphoELM; PMID 11042191]; Prkca [SIGNOR; PMID 11042191]; Prkcg [HPRD, KEA, PhosphoSite, Reactome, SIGNOR, phosphoELM; PMID 11042191]; Prkcd [SIGNOR; PMID 11042191]; Prkcd [HPRD, KEA, PhosphoSite, Reactome, SIGNOR, phosphoELM; PMID 11042191]
Phosphorylation at Ser670 by Mapk3 [HPRD, KEA, PhosphoSite, REACH, RLIMS-P, SIGNOR, Sparser, phosphoELM; PMID 10574913, 10727525, 18088087, 18767875, 19651622, 23772028]; Cdk2 [HPRD, PhosphoSite, REACH, SIGNOR, Sparser, phosphoELM; PMID 20080565, 21852138, 31432234, 33806062]; Cdk2 [SIGNOR; PMID 20080565]; Mapk1 [HPRD, PhosphoSite, phosphoELM]; Mapk6 [HPRD, PhosphoSite, phosphoELM]; A6KRD4 [HPRD, PhosphoSite, phosphoELM]; Mapk7 [HPRD, PhosphoSite, phosphoELM]; Mapk15 [HPRD, PhosphoSite, phosphoELM]; Mapk8 [HPRD, PhosphoSite, phosphoELM]; D4A5V8 [HPRD, PhosphoSite, phosphoELM]; Nlk [HPRD, PhosphoSite, phosphoELM]; Nlkl1 [HPRD, PhosphoSite, phosphoELM]

Target: Grk2
Identifier: P26817
Protein name: G protein-coupled receptor kinase 2